DNA damage response > base excision repair (BER) > DNA phosphatase (ZDP)
Panicum hallii, MapMan bin assignment (PLAZA 5.0)

Identifier: 14.5.6
Parent bin: DNA damage response > base excision repair (BER)

Genes assigned to this bin (1):
- Pahal.5G167800
